Organism: Rodentibacter mrazii. Proteins placed by automatic annotation (unreviewed entries).

Sub-pathway: protoheme from protoporphyrin-IX
Step 1 of 1: protoporphyrin ferrochelatase (EC 4.98.1.1); coproporphyrin ferrochelatase (EC 4.99.1.9). Genes: hemH (BKK47_10150, A0A1V3IDF3)
  heme b + 2 H(+) = protoporphyrin IX + Fe(2+) [RHEA:22584]
  Fe-coproporphyrin III + 2 H(+) = coproporphyrin III + Fe(2+) [RHEA:49572]

Not placed at a step:
Other members. Genes: BKK47_09470 (A0A1V3IDU7)

Pathway: protoheme biosynthesis (porphyrin-containing compound metabolism) in Rodentibacter mrazii.
